A KEGG organism pathway
Organism: Frankia casuarinae (Prokaryotes > Bacteria > Actinomycetota > Frankia)
The steps and any description are KEGG's general ones. This genome's genes are matched to them by orthology.

## Reaction sequence 1 (genes listed for only part of it)
Step 1: Acetyl-CoA <=> Malonyl-CoA. ATP + Acetyl-CoA + HCO3- <=> ADP + Orthophosphate + Malonyl-CoA (R00742, EC 6.4.1.2). Catalysed by acetyl-CoA carboxylase, biotin carboxylase subunit: Francci3_2926; acetyl-CoA carboxylase biotin carboxyl carrier protein: Francci3_3765, Francci3_2927; acetyl-CoA/propionyl-CoA/long-chain acyl-CoA carboxylase, biotin carboxylase, biotin carboxyl carrier protein: Francci3_0698; acetyl-CoA/propionyl-CoA carboxylase carboxyl transferase subunit: Francci3_3485.
Step 2: Malonyl-CoA => Malonyl-[acyl-carrier protein]. Malonyl-CoA + Acyl-carrier protein <=> CoA + Malonyl-[acyl-carrier protein] (R01626, EC 2.3.1.39). Catalysed by [acyl-carrier-protein] S-malonyltransferase: Francci3_3481, Francci3_1115.
Step 3: From the substrate of step 1: Acetyl-CoA => Acetyl-[acyl-carrier protein]. Reaction R01624. No gene is listed for this step.
Step 4: Acetyl-[acyl-carrier protein] + Malonyl-[acyl-carrier protein] => Acetoacetyl-[acp]. Acetyl-[acyl-carrier protein] + Malonyl-[acyl-carrier protein] <=> Acetoacetyl-[acp] + CO2 + Acyl-carrier protein (R04355, EC 2.3.1.179). Catalysed by 3-oxoacyl-[acyl-carrier-protein] synthase II: Francci3_3484, Francci3_2596, Francci3_1934.
- Alternative to steps 3-4: Acetyl-CoA + Malonyl-[acyl-carrier protein] => Acetoacetyl-[acp]. Acetyl-CoA + Malonyl-[acyl-carrier protein] <=> Acetoacetyl-[acp] + CoA + CO2 (R10707, EC 2.3.1.180). Catalysed by 3-oxoacyl-[acyl-carrier-protein] synthase III: Francci3_3482, Francci3_2090, Francci3_2095.

## Further reactions
- Acetoacetyl-[acp] <=> (3R)-3-Hydroxybutanoyl-[acyl-carrier protein]. (3R)-3-Hydroxybutanoyl-[acyl-carrier protein] + NADP+ <=> Acetoacetyl-[acp] + NADPH + H+ (R04533, EC 1.1.1.100). Catalysed by 3-oxoacyl-[acyl-carrier protein] reductase: Francci3_2119, Francci3_2849.
- Butyryl-[acp] + Malonyl-[acyl-carrier protein] => 3-Oxohexanoyl-[acp]. Butyryl-[acp] + Malonyl-[acyl-carrier protein] <=> 3-Oxohexanoyl-[acp] + CO2 + Acyl-carrier protein (R04952, EC 2.3.1.179). Catalysed by 3-oxoacyl-[acyl-carrier-protein] synthase II: Francci3_3484, Francci3_2596, Francci3_1934.
- 3-Oxohexanoyl-[acp] <=> (3R)-3-Hydroxyhexanoyl-[acyl-carrier protein]. (3R)-3-Hydroxyhexanoyl-[acyl-carrier protein] + NADP+ <=> 3-Oxohexanoyl-[acp] + NADPH + H+ (R04953, EC 1.1.1.100). Catalysed by 3-oxoacyl-[acyl-carrier protein] reductase: Francci3_2119, Francci3_2849.
- Hexanoyl-[acp] + Malonyl-[acyl-carrier protein] => 3-Oxooctanoyl-[acp]. Hexanoyl-[acp] + Malonyl-[acyl-carrier protein] <=> 3-Oxooctanoyl-[acp] + CO2 + Acyl-carrier protein (R04957, EC 2.3.1.179). Catalysed by 3-oxoacyl-[acyl-carrier-protein] synthase II: Francci3_3484, Francci3_2596, Francci3_1934.
- 3-Oxooctanoyl-[acp] <=> (3R)-3-Hydroxyoctanoyl-[acyl-carrier protein]. (3R)-3-Hydroxyoctanoyl-[acyl-carrier protein] + NADP+ <=> 3-Oxooctanoyl-[acp] + NADPH + H+ (R04536, EC 1.1.1.100). Catalysed by 3-oxoacyl-[acyl-carrier protein] reductase: Francci3_2119, Francci3_2849.
- Octanoyl-[acp] + Malonyl-[acyl-carrier protein] => 3-Oxodecanoyl-[acp]. Octanoyl-[acp] + Malonyl-[acyl-carrier protein] <=> 3-Oxodecanoyl-[acp] + CO2 + Acyl-carrier protein (R04960, EC 2.3.1.179). Catalysed by 3-oxoacyl-[acyl-carrier-protein] synthase II: Francci3_3484, Francci3_2596, Francci3_1934.
- 3-Oxodecanoyl-[acp] <=> (3R)-3-Hydroxydecanoyl-[acyl-carrier protein]. (3R)-3-Hydroxydecanoyl-[acyl-carrier protein] + NADP+ <=> 3-Oxodecanoyl-[acp] + NADPH (R04534, EC 1.1.1.100). Catalysed by 3-oxoacyl-[acyl-carrier protein] reductase: Francci3_2119, Francci3_2849.
- Decanoyl-[acp] + Malonyl-[acyl-carrier protein] => 3-Oxododecanoyl-[acp]. Decanoyl-[acp] + Malonyl-[acyl-carrier protein] <=> 3-Oxododecanoyl-[acp] + CO2 + Acyl-carrier protein (R04963, EC 2.3.1.179). Catalysed by 3-oxoacyl-[acyl-carrier-protein] synthase II: Francci3_3484, Francci3_2596, Francci3_1934.
- 3-Oxododecanoyl-[acp] <=> (3R)-3-Hydroxydodecanoyl-[acyl-carrier protein]. (3R)-3-Hydroxydodecanoyl-[acyl-carrier protein] + NADP+ <=> 3-Oxododecanoyl-[acp] + NADPH + H+ (R04964, EC 1.1.1.100). Catalysed by 3-oxoacyl-[acyl-carrier protein] reductase: Francci3_2119, Francci3_2849.
- Dodecanoyl-[acyl-carrier protein] + Malonyl-[acyl-carrier protein] => 3-Oxotetradecanoyl-[acp]. Dodecanoyl-[acyl-carrier protein] + Malonyl-[acyl-carrier protein] <=> 3-Oxotetradecanoyl-[acp] + CO2 + Acyl-carrier protein (R04726, EC 2.3.1.179). Catalysed by 3-oxoacyl-[acyl-carrier-protein] synthase II: Francci3_3484, Francci3_2596, Francci3_1934.
- 3-Oxotetradecanoyl-[acp] <=> (3R)-3-Hydroxytetradecanoyl-[acyl-carrier protein]. (3R)-3-Hydroxytetradecanoyl-[acyl-carrier protein] + NADP+ <=> 3-Oxotetradecanoyl-[acp] + NADPH + H+ (R04566, EC 1.1.1.100). Catalysed by 3-oxoacyl-[acyl-carrier protein] reductase: Francci3_2119, Francci3_2849.
- Tetradecanoyl-[acp] + Malonyl-[acyl-carrier protein] => 3-Oxohexadecanoyl-[acp]. Tetradecanoyl-[acp] + Malonyl-[acyl-carrier protein] <=> 3-Oxohexadecanoyl-[acp] + CO2 + Acyl-carrier protein (R04968, EC 2.3.1.179). Catalysed by 3-oxoacyl-[acyl-carrier-protein] synthase II: Francci3_3484, Francci3_2596, Francci3_1934.
- 3-Oxohexadecanoyl-[acp] <=> (3R)-3-Hydroxypalmitoyl-[acyl-carrier protein]. (3R)-3-Hydroxypalmitoyl-[acyl-carrier protein] + NADP+ <=> 3-Oxohexadecanoyl-[acp] + NADPH + H+ (R04543, EC 1.1.1.100). Catalysed by 3-oxoacyl-[acyl-carrier protein] reductase: Francci3_2119, Francci3_2849.
- Hexadecanoic acid => Palmitoyl-CoA. ATP + Hexadecanoic acid + CoA <=> AMP + Palmitoyl-CoA + Diphosphate (R01280, EC 6.2.1.3). Catalysed by long-chain-fatty-acid---CoA ligase: Francci3_3097, Francci3_1932, Francci3_3272.
- Acyl-[acyl-carrier protein] + Malonyl-[acyl-carrier protein] => 3-Oxoacyl-[acyl-carrier protein]. Acyl-[acyl-carrier protein] + Malonyl-[acyl-carrier protein] <=> 3-Oxoacyl-[acyl-carrier protein] + CO2 + Acyl-carrier protein (R02768, EC 2.3.1.179). Catalysed by 3-oxoacyl-[acyl-carrier-protein] synthase II: Francci3_3484, Francci3_2596, Francci3_1934.
- 3-Oxoacyl-[acyl-carrier protein] <=> (3R)-3-Hydroxyacyl-[acyl-carrier protein]. (3R)-3-Hydroxyacyl-[acyl-carrier protein] + NADP+ <=> 3-Oxoacyl-[acyl-carrier protein] + NADPH + H+ (R02767, EC 1.1.1.100). Catalysed by 3-oxoacyl-[acyl-carrier protein] reductase: Francci3_2119, Francci3_2849.
- Hexadecanoyl-[acp] + Malonyl-[acyl-carrier protein] => 3-Oxostearoyl-[acp]. Hexadecanoyl-[acp] + Malonyl-[acyl-carrier protein] <=> 3-Oxostearoyl-[acp] + Acyl-carrier protein + CO2 (R07762, EC 2.3.1.179). Catalysed by 3-oxoacyl-[acyl-carrier-protein] synthase II: Francci3_3484, Francci3_2596, Francci3_1934.
- 3-Oxostearoyl-[acp] <=> (3R)-3-Hydroxyoctadecanoyl-[acyl-carrier protein]. 3-Oxostearoyl-[acp] + NADPH + H+ <=> (3R)-3-Hydroxyoctadecanoyl-[acyl-carrier protein] + NADP+ (R07763, EC 1.1.1.100). Catalysed by 3-oxoacyl-[acyl-carrier protein] reductase: Francci3_2119, Francci3_2849.
- Octadecanoyl-[acyl-carrier protein] => Oleoyl-[acyl-carrier protein]. Octadecanoyl-[acyl-carrier protein] + 2 Reduced ferredoxin + Oxygen + 2 H+ <=> Oleoyl-[acyl-carrier protein] + 2 Oxidized ferredoxin + 2 H2O (R03370, EC 1.14.19.2). Catalysed by acyl-[acyl-carrier protein] desaturase: Francci3_0307, Francci3_1925, Francci3_4170.
- Hexadecanoyl-[acp] => Hexadecenoyl-[acyl-carrier protein]. Hexadecanoyl-[acp] + 2 Reduced ferredoxin + Oxygen + 2 H+ <=> Hexadecenoyl-[acyl-carrier protein] + 2 Oxidized ferredoxin + 2 H2O (R08161, EC 1.14.19.2). Catalysed by acyl-[acyl-carrier protein] desaturase: Francci3_0307, Francci3_1925, Francci3_4170.
- Long-chain fatty acid => Long-chain acyl-CoA. ATP + Long-chain fatty acid + CoA <=> AMP + Diphosphate + Long-chain acyl-CoA (R00390, EC 6.2.1.3). Catalysed by long-chain-fatty-acid---CoA ligase: Francci3_3097, Francci3_1932, Francci3_3272.

## Other genes on the map
- Francci3_3483: acyl carrier protein [K02078]
- Francci3_3943: putative acyl carrier protein [K02078]
- Francci3_1606: phosphopantetheine-binding [K02078]
- Francci3_1927: phosphopantetheine-binding [K02078]
- Francci3_0928: hypothetical protein [K02078]
- Francci3_4171: phosphopantetheine-binding [K02078]

This pathway is Fatty acid biosynthesis - Frankia casuarinae.
KEGG pathway fra00061
Class: Metabolism > Lipid metabolism

## Modules complete in this genome
- beta-Oxidation, acyl-CoA synthesis (M00086)
- Fatty acid biosynthesis, initiation (M00082)
